Aflatoxin activation and detoxification

Organism: Sus scrofa
Source: Reactome R-SSC-5423646; GO: aflatoxin metabolic process (GO:0046222)

Inferred computationally, by protein orthology, from the curated human pathway; names of forms and residue numbers follow that pathway's proteins.

PMID: 23599745, 9675258, 19514968, 12435844

Parent pathway: Biological oxidations

Steps, following the curated links (steps without a link are placed after those that make their inputs):

Reaction 1: CYP1A2,3A4,3A5,2A13 oxidise AFB1 to AFXBO
O2 + H+ + AFB1 + NADPH -> AFXBO + H2O + NADP+
Compartment: cytosol
Catalysed by: CYP1A2,3A4,3A5,2A13 [endoplasmic reticulum membrane], monooxygenase activity
Where:
  AFB1 = aflatoxin B1
  AFXBO = aflatoxin B1 exo-8,9-epoxide
  CYP1A2,3A4,3A5,2A13 = any of Homologues of CYP3A4, CYP1A2, CYP2A6 (CYP2A19), Homologues of CYP3A5
  Homologues of CYP3A4 = any of CYP3A4 (CYP3A29), CYP3A4 (CYP3A227), CYP3A4 (CYP3A22)
  Homologues of CYP3A5 = any of CYP3A5 (CYP3A29), CYP3A5 (CYP3A227), CYP3A5 (CYP3A22)
PMID: 16385575, 8975785
Next: step 3
Leads on, in another pathway, to: MGST trimers conjugate GSH with luminal substrates (in Glutathione conjugation)

Reaction 2: CYP1A2, 3A4 oxidise AFB1 to AFNBO
O2 + H+ + AFB1 + NADPH -> AFNBO + H2O + NADP+
Compartment: cytosol
Catalysed by: CYP1A2,3A4 [endoplasmic reticulum membrane], monooxygenase activity
Where:
  AFNBO = aflatoxin B1 endo-8,9-oxide
  CYP1A2,3A4 = any of Homologues of CYP3A4, CYP1A2
PMID: 7766804, 1504254
Next: step 3

Reaction 3: MGST trimers transfer GS from GSH to AFXBO and AFNBO
GSH + AFXBO,AFNBO -> AFXBO-SG,AFNBO-SG
Compartment: cytosol
Catalysed by: MGST trimers [endoplasmic reticulum membrane], glutathione transferase activity (EC 2.5.1.18)
Where:
  GSH = glutathionate(1-)
  AFXBO,AFNBO = any of AFNBO, AFXBO
  AFXBO-SG,AFNBO-SG = any of AFNBO-SG, AFXBO-SG
  AFNBO-SG = Aflatoxin B1 endo glutathione conjugate
  AFXBO-SG = Aflatoxin B1 exo glutathione conjugate
  MGST trimers = any of MGST1 trimer, MGST2 trimer, MGST3 trimer
  MGST1 trimer = complex of 3 MGST1(1-155)
  MGST2 trimer = complex of 3 MGST2
  MGST3 trimer = complex of 3 MGST3
PMID: 8812420, 8703034, 11904223, 3372534, 9278457

Reaction 4: GGTs hydrolyse glutamate from AFXBO-SG, AFNBO-SG
H2O + AFXBO-SG,AFNBO-SG -> AFXBO-CG,AFNBO-CG + L-Glu
Compartment: extracellular region
Catalysed by: GGT dimers [plasma membrane], glutathione gamma-glutamate hydrolase (EC 3.4.19.13)
Where:
  AFXBO-CG,AFNBO-CG = any of AFNBO-CG, AFXBO-CG
  AFNBO-CG = Aflatoxin B1 endo-cysteinylglycine conjugate
  AFXBO-CG = Aflatoxin B1 exo-cysteinylglycine conjugate
  L-Glu = L-glutamate(1-)
  GGT dimers = any of GGT1 dimer, GGT6 dimer, GGT7 dimer, GGT3P dimer
  GGT1 dimer = complex of GGT1(1-380), GGT1(381-569)
  GGT6 dimer = complex of GGT6(?-493), GGT6
  GGT7 dimer = complex of GGT7(473-662), GGT7(1-472)
  GGT3P dimer = complex of GGT1(1-380), GGT3P(381-568) (GGT1)
PMID: 2573352, 19463, 18357469
Next: step 5

Reaction 5: DPEPs hydrolyse glycine from AFXBO-CG, AFNBO-CG
AFXBO-CG,AFNBO-CG -> AFXBO-C,AFNBO-C + Gly
Compartment: extracellular region
Catalysed by: DPEP1,2 dimers [plasma membrane], dipeptidase activity (EC 3.4.13.21, 3.4.13.19, 3.4.13.18)
Where:
  AFXBO-C,AFNBO-C = any of AFNBO-C, AFXBO-C
  AFNBO-C = Aflatoxin B1 endo-cysteinyl-conjugate
  AFXBO-C = Aflatoxin B1 exo-cysteinyl-conjugate
  Gly = glycine zwitterion
  DPEP1,2 dimers = any of DPEP1 dimer, DPEP2 dimer
  DPEP1 dimer = complex of Zn2+, 2 Homologues of DPEP1
  Homologues of DPEP1 = any of DPEP1
  DPEP2 dimer = complex of 2 DPEP2, Zn2+
PMID: 12144777, 32325220, 8439558, 7764673

Reaction 6: CYP1A2 hydroxylates AFB1 to AFM1
O2 + H+ + AFB1 + NADPH -> H2O + AFM1 + NADP+
Compartment: cytosol
Catalysed by: CYP1A2 [endoplasmic reticulum membrane], monooxygenase activity
Where:
  AFM1 = aflatoxin M1
PMID: 7766804
Next: step 7

Reaction 7: CYP2A13 oxidises AFM1 to AFM1E
O2 + H+ + NADPH + AFM1 -> H2O + NADP+ + AFM1E
Compartment: cytosol
Catalysed by: CYP2A6 (CYP2A19) [endoplasmic reticulum membrane], monooxygenase activity
Where:
  AFM1E = aflatoxin M1 8,9-epoxide
PMID: 16385575

Reaction 8: CYP3A4,5 hydroxylates AFB1 to AFQ1
O2 + H+ + AFB1 + NADPH -> AFQ1 + H2O + NADP+
Compartment: cytosol
Catalysed by: CYP3A4,5 [endoplasmic reticulum membrane], monooxygenase activity
Where:
  AFQ1 = aflatoxin Q1
  CYP3A4,5 = any of Homologues of CYP3A4, Homologues of CYP3A5
PMID: 1643250, 3931076, 8975785

Reaction 9: AKR dimers reduce AFBDHO to AFBDOH
H+ + NADPH + AFBDHO -> AFBDOH + NADP+
Compartment: cytosol
Catalysed by: AKR dimers, alcohol dehydrogenase (NADP+) activity (EC 1.1.1.2)
Where:
  AFBDHO = aflatoxin B1 dialdehyde
  AFBDOH = aflatoxin B1 triol
  AKR dimers = any of AKR7A2 dimer, AKR7A3 dimer
  AKR7A2 dimer = complex of 2 AKR7A2(1-359)
  AKR7A3 dimer = complex of 2 AKR7A2(1-331)
PMID: 12727802, 18416522, 9576847, 16970545, 11409944

Genes (14): AKR7A2, CYP1A2, CYP2A19, CYP3A22, CYP3A227, CYP3A29, DPEP1, DPEP2, GGT1, GGT6, GGT7, MGST1, MGST2, MGST3